2834113.3 (emmamglass/ProbioticsAndWomensHealth): Phenylalanine metabolism
Organism: Alistipes montrealensis
10 reactions and 14 genes.
The model file names no subsystems; reactions are grouped by the subsystem or pathway that their identifiers have in BiGG, VMH, KEGG or MetaCyc, so a group may be only a fragment of its pathway.
Identifiers like lagg:B0E33_10030 are KEGG genes, often of other species, which seem to stand in for this genome's matching genes.

1. 2-phenylacetamide amidohydrolase (rxn32389_c), EC 3.5.1.4
   2-Phenylacetamide + H2O + H+ <=> PACT + NH3  (cytosol)
   Genes: lagg:B0E33_10030 or vei:Veis_0353

2. Phenylacetate-Coa Ligase (rxn30045_c), EC 6.2.1.30
   ATP + CoA + PACT => Phenylacetyl-CoA + PPi + AMP + 2 H+  (cytosol)
   Genes: dalk:DSCA_28400 or ome:OLMES_2102 or dba:Dbac_1405

3. Phenylacetyl-Coa:Oxygen Oxidoreductase (1,2-Epoxidizing) (rxn16679_c), EC 1.14.13.149
   NADPH + O2 + H+ + Phenylacetyl-CoA => 2-(1,2-Epoxy-1,2-dihydrophenyl)acetyl-CoA + H2O + NADP  (cytosol)
   Genes: nib:GU926_05930

4. N-Benzoylglycine amidohydrolase (rxn01037_c), EC 3.5.1.32
   Hippurate + H2O <=> Glycine + Benzoate  (cytosol)
   Genes: pand:DRB87_00680

5. Phenylalanine Transaminase (rxn38254_c), EC 2.6.1.1, 2.6.1.5, 2.6.1.57
   Phenylpyruvate + L-Glutamate <=> L-Phenylalanine + 2-Oxoglutarate  (cytosol)
   Genes: mdv:C5Q96_00430 or mwo:MWSIV6_0426 or ada:A5CPEGH6_00180 or ash:AL1_26810

6. Caffeoyl-CoA O-methyltransferase (rxn33688_c), EC 2.1.1.104
   Caffeoyl-CoA + S-Adenosyl-L-methionine <=> Feruloyl-CoA + S-Adenosyl-homocysteine + H+  (cytosol)
   Genes: ash:AL1_27790

7. 3-oxo-5,6-dehydrosuberyl-CoA thiolase (rxn38535_c), EC 2.3.1.16
   (5Z)-7-carboxy-3-oxohept-5-enoyl-CoA + CoA <=> 5-Carboxy-2-pentenoyl-CoA + Acetyl-CoA  (cytosol)
   Genes: aalg:AREALGSMS7_02917

8. 2-(1,2-Epoxy-1,2-Dihydrophenyl)Acetyl-Coa Isomerase (rxn16678_c), EC 5.3.3.18
   2-Oxepin-2(3H)-ylideneacetyl-CoA => 2-(1,2-Epoxy-1,2-dihydrophenyl)acetyl-CoA  (cytosol)
   Genes: aalg:AREALGSMS7_02917

9. trans-Cinnamate,NADH:oxygen oxidoreductase (2,3-hydroxylating) (rxn04598_c), EC 1.14.12.19
   (E)-Cinnamate + NADH + O2 + H+ => cis-3-(3-Carboxyethenyl)-3,5-cyclohexadiene-1,2-diol + NAD  (cytosol)
   Genes: tro:trd_A0838

10. 3-phenylpropanoate,NADH:oxygen oxidoreductase (2,3-hydroxylating) (rxn04597_c), EC 1.14.12.19
   Phenylpropanoate + NADH + O2 + H+ => cis-3-(3-carboxyethyl)-3,5-cyclohexadiene-1,2-diol + NAD  (cytosol)
   Genes: tro:trd_A0838